# Other glycan degradation - Medicago truncatula (barrel medic)
KEGG pathway mtr00511
Organism: Medicago truncatula (barrel medic) (Eukaryotes > Plants > Eudicots > Pea family)
Derived from the reference map by orthology, which does not show that the pathway is active here.
Class: Metabolism > Glycan biosynthesis and metabolism

Genes:
- 11444548: beta-galactosidase isoform X2 [K01190; EC 3.2.1.23]
- 11427149: beta-galactosidase 17 isoform X1 [K12309; EC 3.2.1.23]
- 11444497: beta-hexosaminidase 2 [K12373; EC 3.2.1.52]
- 25485726: beta-hexosaminidase 1 [K12373; EC 3.2.1.52]
- 25497697: beta-hexosaminidase 1 [K12373; EC 3.2.1.52]
- 11421286: probable alpha-mannosidase At5g13980 isoform X1 [K01191; EC 3.2.1.24]
- 11427062: alpha-mannosidase At3g26720 [K01191; EC 3.2.1.24]
- 11436262: probable alpha-mannosidase At5g13980 [K01191; EC 3.2.1.24]
- 11440154: alpha-mannosidase [K01191; EC 3.2.1.24]
- 11406157: cytosolic endo-beta-N-acetylglucosaminidase 1 [K01227; EC 3.2.1.96]
- 11414675: alpha-L-fucosidase 1 [K01206; EC 3.2.1.51]
- 11420126: alpha-L-fucosidase 1 [K01206; EC 3.2.1.51]
- 25485375: alpha-L-fucosidase 2 [K15923; EC 3.2.1.51]
- 11406972: probable isoaspartyl peptidase/L-asparaginase 3 isoform X1 [K01444; EC 3.5.1.26]
- 11423130: non-lysosomal glucosylceramidase isoform X1 [K17108; EC 3.2.1.45]
- 25494378: non-lysosomal glucosylceramidase isoform X1 [K17108; EC 3.2.1.45]
